One subsystem of EMBL GEMs Orenia marismortui DSM 5156, a genome-scale metabolic model of Orenia marismortui DSM 5156: 5 reactions and 8 genes.
The model file names no subsystems; reactions are grouped by the subsystem or pathway that their identifiers have in BiGG, VMH, KEGG or MetaCyc, so a group may be only a fragment of its pathway.

reaction | equation | compartment | EC | gene rule | PMID
Methylglyoxal synthase | Dihydroxyacetone phosphate => Methylglyoxal + Phosphate | cytosol | 4.2.3.3 | WP_018248436.1 or WP_018249647.1 (can also be spontaneous) | -
Aldose reductase (methylglyoxal) | H+ + Methylglyoxal + NADPH => Acetol + NADP+ | cytosol | 1.1.1.- | WP_018247642.1 or WP_018249960.1 | -
D-Lactaldehyde:NAD+ 1-oxidoreductase | H+ + Methylglyoxal + NADH => D-Lactaldehyde + NAD+ | cytosol | 1.1.1.79 | WP_018248413.1 | -
Lactoylglutathione lyase | Reduced glutathione + Methylglyoxal => (R)-S-Lactoylglutathione | cytosol | 4.4.1.5 | WP_018249626.1 | -
Hydroxyacylglutathione hydrolase | H2O + (R)-S-Lactoylglutathione => Reduced glutathione + H+ + D-Lactate | cytosol | 3.1.2.6 | WP_018247737.1 or WP_018249624.1 | -

Genes: WP_018247642.1, WP_018249960.1, WP_018247737.1, WP_018249624.1, WP_018248413.1, WP_018249626.1, WP_018248436.1, WP_018249647.1

Subsystem: Methylglyoxal Metabolism